Nitrogen metabolism in Photobacterium phosphoreum
Subsystem of Photobacterium_phosphoreum_S48_bc43_testmultiplegenomes (TheMEMOLab/SalmonMicrobialGenomeAtlas_SMGA), a genome-scale metabolic model of Photobacterium phosphoreum. It holds 3 reactions and 2 genes.

1. NADH:hydroxylamine oxidoreductase
   H2O + NAD+ + Ammonium <=> 2 H+ + Hydroxylamine + NADH  (cytosol)
   Genes: Photobacterium_phosphoreum_S48_bc43__testmultiplegenomes.RAST.CDS.4785

2. nitric oxide dioxygenase, EC 1.14.12.17
   NADH + 2 Nitric oxide + 2 O2 => H+ + NAD+ + 2 Nitrate  (cytosol)
   Genes: Photobacterium_phosphoreum_S48_bc43__testmultiplegenomes.RAST.CDS.436

3. nitric oxide dioxygenase, EC 1.14.12.17
   NADPH + 2 Nitric oxide + 2 O2 => H+ + NADP+ + 2 Nitrate  (cytosol)
   Genes: Photobacterium_phosphoreum_S48_bc43__testmultiplegenomes.RAST.CDS.436

Genes: Photobacterium_phosphoreum_S48_bc43__testmultiplegenomes.RAST.CDS.4785, Photobacterium_phosphoreum_S48_bc43__testmultiplegenomes.RAST.CDS.436